Organism: Chondrus crispus
Source: MapMan bin assignment (Mercator4 X4, Ensembl Plants 39)

Genes assigned to this bin (2):
- CHC_T00003369001 (hypothetical protein)
- CHC_T00008899001 (Nitrate reductase, NIA2)

MapMan bin: Nutrient uptake > nitrogen assimilation > nitrate assimilation > nitrate reductase
Identifier: 25.1.4.1
Parent bin: Nutrient uptake > nitrogen assimilation > nitrate assimilation
